IMP biosynthesis via de novo pathway in Scopus umbretta

Class: Purine metabolism. Proteins placed by automatic annotation (unreviewed entries).

Sub-pathway: 5-amino-1-(5-phospho-D-ribosyl)imidazole from N(2)-formyl-N(1)-(5-phospho-D-ribosyl)glycinamide
Step 2 of 2: phosphoribosylformylglycinamidine cyclo-ligase (EC 6.3.3.1); phosphoribosylamine--glycine ligase (EC 6.3.4.13); phosphoribosylglycinamide formyltransferase 1 (EC 2.1.2.2). Genes: Gart (SCOUMB_R09165, A0A7L4I3W2)
  2-formamido-N(1)-(5-O-phospho-beta-D-ribosyl)acetamidine + ATP = 5-amino-1-(5-phospho-beta-D-ribosyl)imidazole + ADP + phosphate + H(+) [RHEA:23032]
  5-phospho-beta-D-ribosylamine + glycine + ATP = N(1)-(5-phospho-beta-D-ribosyl)glycinamide + ADP + phosphate + H(+) [RHEA:17453]
  N(1)-(5-phospho-beta-D-ribosyl)glycinamide + (6R)-10-formyltetrahydrofolate = N(2)-formyl-N(1)-(5-phospho-beta-D-ribosyl)glycinamide + (6S)-5,6,7,8-tetrahydrofolate + H(+) [RHEA:15053]

Sub-pathway: IMP from 5-formamido-1-(5-phospho-D-ribosyl)imidazole-4-carboxamide
Step 1 of 1: IMP cyclohydrolase (EC 3.5.4.10); phosphoribosylaminoimidazolecarboxamide formyltransferase (EC 2.1.2.3). Genes: Atic (SCOUMB_R09361, A0A7L4HY89)
  IMP + H2O = 5-formamido-1-(5-phospho-D-ribosyl)imidazole-4-carboxamide [RHEA:18445]
  (6R)-10-formyltetrahydrofolate + 5-amino-1-(5-phospho-beta-D-ribosyl)imidazole-4-carboxamide = 5-formamido-1-(5-phospho-D-ribosyl)imidazole-4-carboxamide + (6S)-5,6,7,8-tetrahydrofolate [RHEA:22192]
  10-formyldihydrofolate + 5-amino-1-(5-phospho-beta-D-ribosyl)imidazole-4-carboxamide = 5-formamido-1-(5-phospho-D-ribosyl)imidazole-4-carboxamide + 7,8-dihydrofolate [RHEA:59144]

Not placed at a step:
Other members. Genes: Airc (SCOUMB_R05294, A0A7L4HP55)
